Organism: Populus trichocarpa
Source: MapMan bin assignment (PLAZA 5.0)

Ribonucleoprotein (2):
LOC7486483, LOC18100185

Ribonucleoprotein (3):
- LOC7457790 (28 kDa ribonucleoprotein, chloroplastic)
- LOC7467664 (28 kDa ribonucleoprotein, chloroplastic)
- LOC7484435 (28 kDa ribonucleoprotein, chloroplastic)

Ribonucleoprotein (2):
- LOC7497651 (RNA-binding protein CP33, chloroplastic)
- LOC7488081 (33 kDa ribonucleoprotein, chloroplastic)

Ribonucleoprotein (1):
LOC18094157

MapMan bin: RNA processing > organelle machinery > plastidial mRNA stabilisation
Identifier: 16.11.2
Parent bin: RNA processing > organelle machinery
Child terms with annotated genes: RNA processing > organelle machinery > plastidial mRNA stabilisation > ribonucleoprotein (CP29) (2); RNA processing > organelle machinery > plastidial mRNA stabilisation > ribonucleoprotein (CP31) (3); RNA processing > organelle machinery > plastidial mRNA stabilisation > ribonucleoprotein (CP33a) (2); RNA processing > organelle machinery > plastidial mRNA stabilisation > ribonucleoprotein (CP33b) (1)
